MapMan bin: Coenzyme metabolism > pyridoxalphosphate biosynthesis > salvage biosynthetic pathway > pyridoxal kinase (SNO1/SOS4)
Species: Erigeron canadensis
Database: MapMan bin assignment (PLAZA 5.0)
Identifier: 7.7.2.1
Parent bin: Coenzyme metabolism > pyridoxalphosphate biosynthesis > salvage biosynthetic pathway

Genes assigned to this bin (1):
- ECA232G3523
